A KEGG organism pathway
Organism: Actinobacillus indolicus (Prokaryotes > Bacteria > other Gammaproteobacteria > Actinobacillus)
The steps and any description are KEGG's general ones. This genome's genes are matched to them by orthology.

## Reaction sequence 1 (genes listed for only part of it)
1. L-Aspartate => 4-Phospho-L-aspartate. ATP + L-Aspartate <=> ADP + 4-Phospho-L-aspartate (R00480, EC 2.7.2.4). Catalysed by aspartate kinase: lysC (EXH44_00440); bifunctional aspartokinase / homoserine dehydrogenase 1: thrA (EXH44_09680).
2. 4-Phospho-L-aspartate => L-Aspartate 4-semialdehyde. L-Aspartate 4-semialdehyde + Orthophosphate + NADP+ <=> 4-Phospho-L-aspartate + NADPH + H+ (R02291, EC 1.2.1.11). Catalysed by aspartate-semialdehyde dehydrogenase: asd (EXH44_03895).
3. L-Aspartate 4-semialdehyde <=> L-Homoserine. L-Homoserine + NAD+ <=> L-Aspartate 4-semialdehyde + NADH + H+ (R01773, EC 1.1.1.3). Catalysed by bifunctional aspartokinase / homoserine dehydrogenase 1: thrA. Alternatively: L-Homoserine + NADP+ <=> L-Aspartate 4-semialdehyde + NADPH + H+ (R01775, EC 1.1.1.3). Catalysed by bifunctional aspartokinase / homoserine dehydrogenase 1: thrA.
4. L-Homoserine <=> O-Succinyl-L-homoserine. Succinyl-CoA + L-Homoserine <=> CoA + O-Succinyl-L-homoserine (R01777, EC 2.3.1.46). Catalysed by homoserine O-acetyltransferase/O-succinyltransferase: EXH44_09490.
5. O-Succinyl-L-homoserine => L-Cystathionine. O-Succinyl-L-homoserine + L-Cysteine <=> L-Cystathionine + Succinate (R03260, EC 2.5.1.48). Catalysed by cystathionine gamma-synthase: EXH44_10495.
6. From the product of step 3: L-Homoserine => O-Phospho-L-homoserine. ATP + L-Homoserine <=> ADP + O-Phospho-L-homoserine (R01771, EC 2.7.1.39). Catalysed by homoserine kinase: thrB (EXH44_09675).
7. O-Phospho-L-homoserine => L-Cystathionine. Reaction R13363. No gene is listed for this step.
8. L-Cystathionine => L-Homocysteine. L-Cystathionine + H2O <=> L-Homocysteine + Ammonia + Pyruvate (R01286, EC 4.4.1.13). Catalysed by cysteine-S-conjugate beta-lyase: metC (EXH44_01620).
9. L-Homocysteine => L-Methionine. 5-Methyltetrahydrofolate + L-Homocysteine <=> Tetrahydrofolate + L-Methionine (R00946, EC 2.1.1.13). Catalysed by 5-methyltetrahydrofolate--homocysteine methyltransferase: metH (EXH44_09425). Alternatively: 5-Methyltetrahydropteroyltri-L-glutamate + L-Homocysteine <=> Tetrahydropteroyltri-L-glutamate + L-Methionine (R04405, EC 2.1.1.14). Catalysed by 5-methyltetrahydropteroyltriglutamate--homocysteine methyltransferase: EXH44_05665.

## Reaction sequence 2
1. L-Serine <=> O-Acetyl-L-serine. L-Serine + Acetyl-CoA <=> O-Acetyl-L-serine + CoA (R00586, EC 2.3.1.30). Catalysed by serine O-acetyltransferase: cysE (EXH44_07055).
2. O-Acetyl-L-serine + Hydrogen sulfide => L-Cysteine. O-Acetyl-L-serine + Hydrogen sulfide <=> L-Cysteine + Acetate (R00897, EC 2.5.1.47). Catalysed by cysteine synthase: cysK (EXH44_04130).

## Reaction sequence 3 (genes listed for only part of it)
1. L-Methionine => S-Adenosyl-L-methionine. Orthophosphate + Diphosphate + S-Adenosyl-L-methionine <=> ATP + L-Methionine + H2O (R00177, EC 2.5.1.6). Catalysed by S-adenosylmethionine synthetase: metK (EXH44_10005).
2. S-Adenosyl-L-methionine => S-Adenosyl-L-homocysteine. Reaction R10404. No gene is listed for this step.
3. S-Adenosyl-L-homocysteine => S-Ribosyl-L-homocysteine. S-Adenosyl-L-homocysteine + H2O <=> S-Ribosyl-L-homocysteine + Adenine (R00194, EC 3.2.2.9). Catalysed by adenosylhomocysteine nucleosidase: mtnN (EXH44_05265).
4. S-Ribosyl-L-homocysteine => L-Homocysteine. S-Ribosyl-L-homocysteine <=> (S)-4,5-Dihydroxypentane-2,3-dione + L-Homocysteine (R01291, EC 4.4.1.21). Catalysed by S-ribosylhomocysteine lyase: luxS (EXH44_03000).
5. L-Homocysteine => L-Cystathionine. Reaction R10305. No gene is listed for this step.
6. L-Cystathionine <=> L-Cysteine. Reaction R01001. No gene is listed for this step.

## Further reactions
  5'-Methylthioadenosine => 5-Methylthio-D-ribose. 5'-Methylthioadenosine + H2O <=> Adenine + 5-Methylthio-D-ribose (R01401, EC 3.2.2.9). Catalysed by adenosylhomocysteine nucleosidase: mtnN.
  5'-Methylthioadenosine => S-Methyl-5-thio-D-ribose 1-phosphate. 5'-Methylthioadenosine + Orthophosphate <=> Adenine + S-Methyl-5-thio-D-ribose 1-phosphate (R01402, EC 2.4.2.28). Catalysed by purine-nucleoside/S-methyl-5'-thioadenosine phosphorylase / adenosine deaminase: pgeF (EXH44_09915).
  S-Adenosyl-L-homocysteine => L-Homocysteine. S-Adenosyl-L-homocysteine + H2O <=> Adenosine + L-Homocysteine (R00192, EC 3.13.2.1). Catalysed by adenosylhomocysteinase: EXH44_07440.
  L-Homoserine => O-Acetyl-L-homoserine. Acetyl-CoA + L-Homoserine <=> CoA + O-Acetyl-L-homoserine (R01776, EC 2.3.1.31). Catalysed by homoserine O-acetyltransferase/O-succinyltransferase: EXH44_09490.
  O-Acetyl-L-homoserine => L-Homocysteine. O-Acetyl-L-homoserine + Thiosulfate + Thioredoxin + H+ <=> L-Homocysteine + Sulfite + Thioredoxin disulfide + Acetate (R02026). Catalysed by cystathionine gamma-synthase: EXH44_10495.
  O-Acetyl-L-homoserine => L-Cystathionine. O-Acetyl-L-homoserine + L-Cysteine <=> L-Cystathionine + Acetate (R03217, EC 2.5.1.48). Catalysed by cystathionine gamma-synthase: EXH44_10495.
  O-Succinyl-L-homoserine => 2-Oxobutanoate. O-Succinyl-L-homoserine + H2O <=> 2-Oxobutanoate + Succinate + Ammonia (R00999, EC 2.5.1.48). Catalysed by cystathionine gamma-synthase: EXH44_10495.
  2-Oxobutanoate <=> (S)-2-Aminobutanoate. (S)-2-Aminobutanoate + 2-Oxoglutarate <=> 2-Oxobutanoate + L-Glutamate (R10991, EC 2.6.1.42). Catalysed by branched-chain amino acid aminotransferase: EXH44_01880.
  O-Succinyl-L-homoserine => L-Homocysteine. O-Succinyl-L-homoserine + Hydrogen sulfide <=> L-Homocysteine + Succinate (R01288, EC 2.5.1.48). Catalysed by cystathionine gamma-synthase: EXH44_10495.
  L-Cysteine <=> Pyruvate. L-Cysteine + H2O <=> Hydrogen sulfide + Pyruvate + Ammonia (R00782, EC 4.4.1.13). Catalysed by cysteine-S-conjugate beta-lyase: metC.
  3-Sulfino-L-alanine => 3-Sulfinylpyruvate. 3-Sulfino-L-alanine + 2-Oxoglutarate <=> 3-Sulfinylpyruvate + L-Glutamate (R02619, EC 2.6.1.1). Catalysed by aspartate aminotransferase: EXH44_00155.
  L-Cysteine <=> Mercaptopyruvate. L-Cysteine + 2-Oxoglutarate <=> Mercaptopyruvate + Glutamate (R00896, EC 2.6.1.1). Catalysed by aspartate aminotransferase: EXH44_00155.
  L-Cysteate <=> 3-Sulfopyruvate. L-Cysteate + 2-Oxoglutarate <=> 3-Sulfopyruvate + L-Glutamate (R02433, EC 2.6.1.1). Catalysed by aspartate aminotransferase: EXH44_00155.
  L-Cysteine <=> D-Cysteine (R00903, EC 5.1.1.10). Catalysed by amino-acid racemase: EXH44_07390.
  L-Cystine => Thiocysteine. L-Cystine + H2O <=> Pyruvate + Ammonia + Thiocysteine (R02408, EC 4.4.1.13). Catalysed by cysteine-S-conjugate beta-lyase: metC.
  L-Serine => Dehydroalanine. L-Serine <=> Dehydroalanine + H2O (R00590, EC 4.3.1.17). Catalysed by L-serine dehydratase: EXH44_01320.
  O-Phospho-L-serine <=> 3-Phosphonooxypyruvate. O-Phospho-L-serine + 2-Oxoglutarate <=> 3-Phosphonooxypyruvate + L-Glutamate (R04173, EC 2.6.1.52). Catalysed by phosphoserine aminotransferase: serC (EXH44_00500).
  3-Phosphonooxypyruvate <=> 3-Phospho-D-glycerate. 3-Phospho-D-glycerate + NAD+ <=> 3-Phosphonooxypyruvate + NADH + H+ (R01513, EC 1.1.1.95). Catalysed by D-3-phosphoglycerate dehydrogenase / 2-oxoglutarate reductase: serA (EXH44_03675).
  O-Phospho-L-serine => L-Cysteine. O-Phospho-L-serine + Hydrogen sulfide <=> L-Cysteine + Orthophosphate (R07274, EC 2.5.1.47). Catalysed by cysteine synthase: cysK.
  (2R)-3-Sulfolactate <=> 3-Sulfopyruvate. (2R)-3-Sulfolactate + NAD+ <=> 3-Sulfopyruvate + NADH + H+ (R07136, EC 1.1.1.37). Catalysed by malate dehydrogenase: mdh (EXH44_02660).

This pathway is Cysteine and methionine metabolism - Actinobacillus indolicus.
KEGG pathway aio00270
Class: Metabolism > Amino acid metabolism

Cysteine and methionine are sulfur-containing amino acids. Cysteine is synthesized from serine through different pathways in different organism groups. In bacteria and plants, cysteine is converted from serine (via acetylserine) by transfer of hydrogen sulfide. In animals, methionine-derived homocysteine is used as sulfur source and its condensation product with serine (cystathionine) is converted to cysteine. Cysteine is metabolized to pyruvate in multiple routes. Methionine is an essential amino acid, which animals cannot synthesize. In bacteria and plants, methionine is synthesized from aspartate. S-Adenosylmethionine (SAM), synthesized from methionine and ATP, is a methyl group donor in many important transfer reactions including DNA methylation for regulation of gene expression. SAM may also be used to regenerate methionine in the methionine salvage pathway.

## Modules complete in this genome
  Cysteine biosynthesis, serine => cysteine (M00021)
  Methionine biosynthesis, aspartate => homoserine => methionine (M00017)
